Wybutosine-tRNA(Phe) biosynthesis in Capsicum baccatum

Class: tRNA modification. Proteins placed by automatic annotation (unreviewed entries).

Member: tRNA 4-demethylwyosine synthase (AdoMet-dependent) (EC 4.1.3.44). Genes: CQW23_10935 (A0A2G2X119)
  N(1)-methylguanosine(37) in tRNA(Phe) + pyruvate + S-adenosyl-L-methionine = 4-demethylwyosine(37) in tRNA(Phe) + 5'-deoxyadenosine + L-methionine + CO2 + H2O [RHEA:36347]
Member: tRNA(Phe) 7-[(3-amino-3-carboxypropyl)-4-demethylwyosine(37)-N(4)]-methyltransferase (EC 2.1.1.282); tRNA(Phe) (4-demethylwyosine(37)-C(7)) aminocarboxypropyltransferase (EC 2.5.1.114). Genes: CQW23_13142 (A0A2G2WUK7)
  4-demethyl-7-[(3S)-3-amino-3-carboxypropyl]wyosine(37) in tRNA(Phe) + S-adenosyl-L-methionine = 7-[(3S)-3-amino-3-carboxypropyl]wyosine(37) in tRNA(Phe) + S-adenosyl-L-homocysteine + H(+) [RHEA:36635]
  4-demethylwyosine(37) in tRNA(Phe) + S-adenosyl-L-methionine = 4-demethyl-7-[(3S)-3-amino-3-carboxypropyl]wyosine(37) in tRNA(Phe) + S-methyl-5'-thioadenosine + H(+) [RHEA:36355]
